Pyridoxal 5'-phosphate biosynthesis in Schaalia georgiae F0490

Class: Cofactor biosynthesis. Proteins placed by automatic annotation (unreviewed entries).

Member: pyridoxal 5'-phosphate synthase (glutamine hydrolyzing) (EC 4.3.3.6). Genes: pdxS (HMPREF1317_0915, J0XGA3)
  aldehydo-D-ribose 5-phosphate + D-glyceraldehyde 3-phosphate + L-glutamine = pyridoxal 5'-phosphate + L-glutamate + phosphate + 3 H2O + H(+) [RHEA:31507]
Member: pyridoxal 5'-phosphate synthase (glutamine hydrolyzing) (EC 4.3.3.6); glutaminase (EC 3.5.1.2). Genes: pdxT (HMPREF1317_0916, J0NKV6)
  aldehydo-D-ribose 5-phosphate + D-glyceraldehyde 3-phosphate + L-glutamine = pyridoxal 5'-phosphate + L-glutamate + phosphate + 3 H2O + H(+) [RHEA:31507]
  L-glutamine + H2O = L-glutamate + NH4(+) [RHEA:15889]
